Organism: Dietzia timorensis ID05-A0528, genome GCF_001659785.1 (Actinomycetota); 8 of 10 orthologous groups of one pathway present.

- ThrA, Homoserine dehydrogenase (COG0460; EC 1.1.1.3): BJL86_RS09950 (WP_067472016.1, 435 aa)
  (1) L-homoserine + NAD(+) = L-aspartate 4-semialdehyde + NADH + H(+). (2) L-homoserine + NADP(+) = L-aspartate 4-semialdehyde + NADPH + H(+)
- MetC, Cystathionine gamma-synthase (COG0626; EC 2.5.1.48): BJL86_RS05390 (WP_067474949.1, 413 aa), BJL86_RS14165 (WP_067477540.1, 400 aa)
  O-succinyl-L-homoserine + L-cysteine = L,L-cystathionine + succinate + H(+)
- MET2, Homoserine O-acetyltransferase (COG2021; EC 2.3.1.31): BJL86_RS04835 (WP_067477961.1, 383 aa)
  L-homoserine + acetyl-CoA = O-acetyl-L-homoserine + CoA
- MET17, O-acetylhomoserine sulfhydrylase (COG2873; EC 2.5.1.49): BJL86_RS04840 (WP_067477957.1, 443 aa)
  O-acetyl-L-homoserine + methanethiol = L-methionine + acetate + H(+)
- MetE, Methionine synthase II (cobalamin-independent) (COG0620; EC 2.1.1.14): BJL86_RS13580 (WP_067473562.1, 769 aa), BJL86_RS14310 (WP_067478554.1, 766 aa)
  5-methyltetrahydropteroyltri-L-glutamate + L-homocysteine = tetrahydropteroyltri-L-glutamate + L-methionine
- MetH1, Methionine synthase I (cobalamin-dependent), methyltransferase domain (COG0646; EC 2.1.1.13): BJL86_RS08160 (WP_067471170.1, 1193 aa)
  (6S)-5-methyl-5,6,7,8-tetrahydrofolate + L-homocysteine = (6S)-5,6,7,8-tetrahydrofolate + L-methionine
- MetH2, Methionine synthase I, cobalamin-binding domain (COG1410; EC 2.1.1.13): BJL86_RS08160 (WP_067471170.1, 1193 aa)
  (6S)-5-methyl-5,6,7,8-tetrahydrofolate + L-homocysteine = (6S)-5,6,7,8-tetrahydrofolate + L-methionine
- MetK, S-adenosylmethionine synthetase (COG0192; EC 2.5.1.6): BJL86_RS08525 (WP_067471048.1, 403 aa)
  L-methionine + ATP + H2O = S-adenosyl-L-methionine + phosphate + diphosphate
Not found in this genome: MetA (COG1897), MetK2 (COG1812)

Pathway or system: Methionine biosynthesis.
